Chromatin organisation > nucleosome remodeling > SWR1 chromatin remodeling complex > ATPase component PIE1
Oryza brachyantha, MapMan bin assignment (PLAZA 5.0)

Identifier: 12.4.4.1
Parent bin: Chromatin organisation > nucleosome remodeling > SWR1 chromatin remodeling complex

Genes assigned to this bin (1):
- OB02G35680
